FAD biosynthesis in Anaeromicropila herbilytica

Class: Cofactor biosynthesis. Proteins placed by automatic annotation (unreviewed entries).

Sub-pathway: FAD from FMN
Step 1 of 1: FAD synthase (EC 2.7.7.2); riboflavin kinase (EC 2.7.1.26). Genes: ribC (bsdtb5_27590, A0A7R7EMB5)
  FMN + ATP + H(+) = FAD + diphosphate [RHEA:17237]
  riboflavin + ATP = FMN + ADP + H(+) [RHEA:14357]
